Organism: Blastococcus colisei. Proteins placed by automatic annotation (unreviewed entries).

Sub-pathway: 2-hydroxy-3-oxobutyl phosphate from D-ribulose 5-phosphate
Step 1 of 1: 3,4-dihydroxy-2-butanone-4-phosphate synthase (EC 4.1.99.12); GTP cyclohydrolase II (EC 3.5.4.25). Genes: ribBA (FHU33_1475, A0A543PDC1), ribBA (FHU33_2682, A0A543PGQ7), ribBA (FHU33_3928, A0A543PK21)
  D-ribulose 5-phosphate = (2S)-2-hydroxy-3-oxobutyl phosphate + formate + H(+) [RHEA:18457]
  GTP + 4 H2O = 2,5-diamino-6-hydroxy-4-(5-phosphoribosylamino)-pyrimidine + formate + 2 phosphate + 3 H(+) [RHEA:23704]

Sub-pathway: 5-amino-6-(D-ribitylamino)uracil from GTP
Step 2 of 4: diaminohydroxyphosphoribosylaminopyrimidine deaminase (EC 3.5.4.26); 5-amino-6-(5-phosphoribosylamino)uracil reductase (EC 1.1.1.193). Genes: FHU33_2684 (A0A543PGP4)
  2,5-diamino-6-hydroxy-4-(5-phosphoribosylamino)-pyrimidine + H2O + H(+) = 5-amino-6-(5-phospho-D-ribosylamino)uracil + NH4(+) [RHEA:21868]
  5-amino-6-(5-phospho-D-ribitylamino)uracil + NADP(+) = 5-amino-6-(5-phospho-D-ribosylamino)uracil + NADPH + H(+) [RHEA:17845]

Sub-pathway: riboflavin from 2-hydroxy-3-oxobutyl phosphate and 5-amino-6-(D-ribitylamino)uracil
Step 1 of 2: 6,7-dimethyl-8-ribityllumazine synthase (EC 2.5.1.78). Genes: ribH (FHU33_2681, A0A543PGS1)
  (2S)-2-hydroxy-3-oxobutyl phosphate + 5-amino-6-(D-ribitylamino)uracil = 6,7-dimethyl-8-(1-D-ribityl)lumazine + phosphate + 2 H2O + H(+) [RHEA:26152]

Pathway: riboflavin biosynthesis (cofactor biosynthesis) in Blastococcus colisei.
